beta-Lactam resistance - Capnocytophaga cynodegmi
KEGG pathway ccyn01501
Organism: Capnocytophaga cynodegmi (Prokaryotes > Bacteria > Bacteroidota > Capnocytophaga)
Genes are placed on KEGG's reference pathway by orthology. The organism may not use every step.
Only part of this genome's gene assignments is listed here.
Class: Human Diseases > Drug resistance: antimicrobial

The beta-lactam antibiotics are the most widely used group of antibiotics, which exert their effect by interfering with the structural crosslinking of peptidoglycans in bacterial cell walls. Over the past decades, a rapid increase in the number of beta-lactam-resistant clinical isolates is observed. Bacterial resistance to beta-lactam antibiotics can be achieved by any of the following strategies: producing inactivating enzymes called beta-lactamases, altering the beta-lactam targets of penicillin-binding proteins (PBPs), reducing transport of beta-lactams into the periplasmic space via changes in porins, and using the mechanisms for exclusion of beta-lactams by way of efflux pumps. Resistance may result from intrinsic properties of organisms, through gene mutations, and through plasmid- and transposon-specified genes.

Interactions and regulation (reference wiring, genes placed by orthology)
  Key: -> activation, -| inhibition, => induced expression, =| repressed expression, --- binding, -+- dissociation, ..> indirect effect, -/- lost interaction, ... state change.
  CGC48_01690 [nagZ] -| CGC48_05925 [blaI] (indirect effect)
  beta-Lactam antibiotics -| CGC48_10315 [mrcA]; mrdA; CGC48_04195 [ftsI]; CGC48_04140 [tolC]
  beta-Lactam antibiotics -> CGC48_02965 [blaR1]
  CGC48_02965 [blaR1] -| CGC48_05925 [blaI]

Genes
  CGC48_01690: beta-N-acetylhexosaminidase [K01207; EC 3.2.1.52]
  CGC48_05925: CopY family transcriptional repressor [K02171]
  CGC48_02965: hypothetical protein [K02172]
  CGC48_04195: penicillin-binding protein [K03587; EC 3.4.16.4]
  CGC48_10315: penicillin-binding protein [K05366; EC 2.4.99.28, 3.4.16.4]
  mrdA (CGC48_10505): penicillin-binding protein 2 [K05515; EC 3.4.16.4]
  CGC48_04140: transporter [K12340]
